1-deoxy-D-xylulose 5-phosphate biosynthesis in Tamilnaduibacter salinus

Class: Metabolic intermediate biosynthesis. Proteins placed by automatic annotation (unreviewed entries).

Sub-pathway: 1-deoxy-D-xylulose 5-phosphate from D-glyceraldehyde 3-phosphate and pyruvate
Step 1 of 1: 1-deoxy-D-xylulose-5-phosphate synthase (EC 2.2.1.7). Genes: dxs (CF392_07915, A0A2A2I3Z7)
  D-glyceraldehyde 3-phosphate + pyruvate + H(+) = 1-deoxy-D-xylulose 5-phosphate + CO2 [RHEA:12605]
